Vitamin B6 metabolism in unclassified Atopobiaceae (metagenomic species pangenome msp_1142)
Subsystem of Gut microbiome atlas model msp_1142, a genome-scale metabolic model of unclassified Atopobiaceae (metagenomic species pangenome msp_1142). It holds 5 reactions.
The model file names no subsystems; reactions are grouped by the subsystem or pathway that their identifiers have in BiGG, VMH, KEGG or MetaCyc, so a group may be only a fragment of its pathway.

1. ATP:pyridoxal 5'-phosphotransferase (rxn00124), EC 2.7.1.35
   ATP + Pyridoxal → ADP + Pyridoxal phosphate  (cytosol)

2. ATP:pyridoxal 5'-phosphotransferase (rxn01396), EC 2.7.1.35
   ATP + Pyridoxol → ADP + Pyridoxine phosphate  (cytosol)

3. ATP:pyridoxal 5'-phosphotransferase (rxn01807), EC 2.7.1.35
   ATP + PM → ADP + Pyridoxamine phosphate  (cytosol)

4. O-Phospho-4-hydroxy-L-threonine:2-oxoglutarate aminotransferase (rxn03445), EC 2.6.1.52
   2-Oxoglutarate + 4-(Phosphonooxy)-threonine ⇌ L-Glutamate + 2-Oxo-3-hydroxy-4-phosphobutanoate  (cytosol)

5. O-Phospho-4-hydroxy-L-threonine phospho-lyase (adding water) (rxn03446), EC 4.2.3.1
   H2O + 4-(Phosphonooxy)-threonine → Phosphate + H+ + 4-Hydroxy-L-threonine  (cytosol)